MapMan bin: RNA processing > RNA modification > pseudouridylation > tRNA pseudouridine synthase (TruD)
Species: Erigeron canadensis
Database: MapMan bin assignment (PLAZA 5.0)
Identifier: 16.5.3.3
Parent bin: RNA processing > RNA modification > pseudouridylation

Genes assigned to this bin (1):
- ECA232G3974
